A KEGG organism pathway
Organism: Aeromonas jandaei (Prokaryotes > Bacteria > other Gammaproteobacteria > Aeromonas)
Genes are placed on KEGG's reference pathway by orthology. The organism may not use every step.
Only part of this genome's gene assignments is listed here.

[Genes]
* I6H43_05535: peptidylprolyl isomerase [K03767; EC 5.2.1.8]

This pathway is Viral life cycle - HIV-1 - Aeromonas jandaei.
KEGG pathway ajd03250
Class: Genetic Information Processing > Information processing in viruses
